Steroid degradation in Meleagris gallopavo
Subsystem of Path2Models BMID000000140345, a genome-scale metabolic model of Meleagris gallopavo. It holds 2 reactions and 1 gene.
The model assigns no subsystems; reactions are grouped by the KEGG pathway of their KEGG reaction, so a group may be only a fragment of its pathway. Arrows are two-way because the pipeline did not curate directions.

- H(+) + NADH(2-) + androstenedione <-> testosterone + NAD(+) in the intracellular. Testosterone:NAD+ 17-oxidoreductase (EC 1.1.1.239, 1.1.1.51, 1.1.1.62, 1.1.1.63), encoded by HSD17B2.
- H(+) + androstenedione + NADPH <-> testosterone + NADP(+) in the intracellular. Testosterone:NADP+ 17-oxidoreductase (EC 1.1.1.239, 1.1.1.51, 1.1.1.62, 1.1.1.63, 1.1.1.64), encoded by HSD17B2.